L-isoleucine biosynthesis in Phytophthora fragariae

Class: Amino-acid biosynthesis. Proteins placed by automatic annotation (unreviewed entries).

Sub-pathway: 2-oxobutanoate from L-threonine
Step 1 of 1: threonine ammonia-lyase (EC 4.3.1.19). Genes: PF005_g7313 (A0A6A3SPF7), PF005_g9083 (A0A6A3YDH6)
  L-threonine = 2-oxobutanoate + NH4(+) [RHEA:22108]

Sub-pathway: L-isoleucine from 2-oxobutanoate
Step 1 of 4: acetolactate synthase (EC 2.2.1.6). Genes: PF005_g1065 (A0A6A3MDF5)
  2 pyruvate + H(+) = (2S)-2-acetolactate + CO2 [RHEA:25249]
Step 2 of 4: ketol-acid reductoisomerase (NADP(+)) (EC 1.1.1.86); ketol-acid reductoisomerase [NAD(P)(+)] (EC 1.1.1.383). Genes: PF005_g23879 (A0A6A3W682)
  (2R)-2,3-dihydroxy-3-methylbutanoate + NADP(+) = (2S)-2-acetolactate + NADPH + H(+) [RHEA:22068]
  (2R,3R)-2,3-dihydroxy-3-methylpentanoate + NADP(+) = (S)-2-ethyl-2-hydroxy-3-oxobutanoate + NADPH + H(+) [RHEA:13493]
Step 3 of 4: dihydroxy-acid dehydratase (EC 4.2.1.9). Genes: PF005_g8513 (A0A6A3F7I8), PF005_g8512 (A0A6A3YF91)
  (2R,3R)-2,3-dihydroxy-3-methylpentanoate = (S)-3-methyl-2-oxopentanoate + H2O [RHEA:27694]
  (2R)-2,3-dihydroxy-3-methylbutanoate = 3-methyl-2-oxobutanoate + H2O [RHEA:24809]

Not placed at a step:
Other members. Genes: PF005_g1619 (A0A6A3TKM3), PF005_g23879 (A0A6A3W838)
